One subsystem of Hypericibacter-adhaerens (paromita98/RECONSTRUCTION-OF-GENOME-SCALE-METABOLIC-MODEL), a genome-scale metabolic model of Hypericibacter adhaerens: 9 reactions and 12 genes.

1. 4-hydroxybutanoyl-CoA hydro-lyase, EC 4.2.1.120
   4-Hydroxybutyryl-CoA → H2O + 3-Butenoyl-CoA  (cytosol)

2. succinate-semialdehyde:NADP+ oxidoreductase (CoA-acylating), EC 1.2.1.76
   H+ + NADPH + Succinyl-CoA ⇌ NADP + CoA + 4-Oxobutanoate  (cytosol)
   Genes: NZ_CP042582_1_2887931_2886738 or NZ_CP042582_1_5334145_5332811

3. 4-hydroxybutanoyl-CoA dehydratase, EC 4.2.1.120
   4-Hydroxybutyryl-CoA → H2O + Crotonyl-CoA  (cytosol)

4. Butyryl-CoA dehydrogenase (Etf complex), EC 1.3.1.109
   2 NADH + Crotonyl-CoA + 2 Oxidizedferredoxin → 2 NAD + Butyryl-CoA + 2 Reducedferredoxin  (cytosol)
   Genes: NZ_CP042582_1_129529_130617 or NZ_CP042582_1_2119957_2121102 or NZ_CP042582_1_2266398_2267495 or NZ_CP042582_1_2273796_2274941 or NZ_CP042582_1_2707195_2706050 or NZ_CP042582_1_290827_291939 or NZ_CP042582_1_3042904_3044058 or NZ_CP042582_1_3381616_3380483 or NZ_CP042582_1_3826903_3828033 or NZ_CP042582_1_5764172_5763045

5. Butanoyl-CoA:acetate CoA-transferase, EC 2.8.3.8
   Acetate + Butyryl-CoA ⇌ Acetyl-CoA + Butyrate  (cytosol)

6. Acetoacetyl-CoA:acetate CoA-transferase, EC 2.8.3.8
   Acetate + Acetoacetyl-CoA ⇌ Acetyl-CoA + Acetoacetate  (cytosol)

7. 3-hydroxy-5-oxohexanoyl-CoA:acetate CoA-transferase, EC 2.8.3.8
   H+ + Acetyl-CoA + 3-Hydroxy-5-oxohexanoate ⇌ Acetate + 3-Hydroxy-5-oxohexanoyl-CoA  (cytosol)

8. Acyl-CoA:acetate CoA-transferase, EC 2.8.3.8
   Acetate + Acyl-CoA → H+ + Acetyl-CoA + Alkanate  (cytosol)

9. Acetyl-CoA:hexanoate-CoA transferase, EC 2.8.3.8
   Acetyl-CoA + Hexanoate ⇌ Acetate + Hexanoyl-CoA  (cytosol)

Subsystem: succinate fermentation to butanoate